Biotin biosynthesis in Bythopirellula goksoeyrii

Class: Cofactor biosynthesis. Proteins placed by automatic annotation (unreviewed entries).

Sub-pathway: 7,8-diaminononanoate from 8-amino-7-oxononanoate (SAM route)
Step 1 of 1: adenosylmethionine--8-amino-7-oxononanoate transaminase (EC 2.6.1.62). Genes: bioK (Pr1d_29810, A0A5B9QD02)
  (8S)-8-amino-7-oxononanoate + S-adenosyl-L-methionine = S-adenosyl-4-methylsulfanyl-2-oxobutanoate + (7R,8S)-7,8-diammoniononanoate [RHEA:16861]

Sub-pathway: biotin from 7,8-diaminononanoate
Step 1 of 2: dethiobiotin synthase (EC 6.3.3.3). Genes: bioD1 (Pr1d_06560, A0A5B9Q776)
  (7R,8S)-7,8-diammoniononanoate + CO2 + ATP = (4R,5S)-dethiobiotin + ADP + phosphate + 3 H(+) [RHEA:15805]
  (7R,8S)-8-amino-7-(carboxyamino)nonanoate + ATP = (4R,5S)-dethiobiotin + ADP + phosphate + H(+) [RHEA:63684]
Step 2 of 2: biotin synthase (EC 2.8.1.6). Genes: bioB (Pr1d_39770, A0A5B9QGF8)
  (4R,5S)-dethiobiotin + (sulfur carrier)-SH + 2 reduced [2Fe-2S]-[ferredoxin] + 2 S-adenosyl-L-methionine = (sulfur carrier)-H + biotin + 2 5'-deoxyadenosine + 2 L-methionine + 2 oxidized [2Fe-2S]-[ferredoxin] [RHEA:22060]
